Galactose metabolism in Anaerocolumna sedimenticola

Class: Carbohydrate metabolism. Proteins placed by automatic annotation (unreviewed entries).

Member: galactokinase (EC 2.7.1.6). Genes: galK (Ana3638_14200, A0A6P1TQE9)
  alpha-D-galactose + ATP = alpha-D-galactose 1-phosphate + ADP + H(+) [RHEA:13553]
Member: UDP-glucose--hexose-1-phosphate uridylyltransferase (EC 2.7.7.12). Genes: galT (Ana3638_14210, A0A6P1TN86)
  alpha-D-galactose 1-phosphate + UDP-alpha-D-glucose = alpha-D-glucose 1-phosphate + UDP-alpha-D-galactose [RHEA:13989]
Member: UDP-glucose 4-epimerase (EC 5.1.3.2). Genes: galE (Ana3638_14205, A0A6P1TPQ5), galE (Ana3638_22935, A0A6P1TSF5)
  UDP-alpha-D-glucose = UDP-alpha-D-galactose [RHEA:22168]
